Organism: Sagittula stellata E-37. Proteins placed by automatic annotation (unreviewed entries).

Sub-pathway: (R)-lactate from methylglyoxal
Step 2 of 2: hydroxyacylglutathione hydrolase (EC 3.1.2.6). Genes: gloB (SSE37_19822, A3JXQ2)
  an S-(2-hydroxyacyl)glutathione + H2O = a 2-hydroxy carboxylate + glutathione + H(+) [RHEA:21864]

Pathway: methylglyoxal degradation (secondary metabolite metabolism) in Sagittula stellata E-37.
